Lysine biosynthesis in Naegleria gruberi strain NEG-M
Subsystem of Path2Models BMID000000141642, a genome-scale metabolic model of Naegleria gruberi strain NEG-M. It holds 11 reactions and 12 genes.
The model assigns no subsystems; reactions are grouped by the KEGG pathway of their KEGG reaction, so a group may be only a fragment of its pathway. Arrows are two-way because the pipeline did not curate directions.

- (2S,6S)-2,6-diaminopimelic acid dizwitterion <-> meso-2,6-diaminopimelic acid dizwitterion in the intracellular. LL-2,6-Diaminoheptanedioate 2-epimerase (EC 5.1.1.7), encoded by NAEGRDRAFT_67790. KEGG R02735.
- H2O + L-saccharopine + NAD(+) <-> H(+) + NADH(2-) + 2-oxoglutarate + L-lysinium(1+) in the intracellular. N6-(L-1,3-Dicarboxypropyl)-L-lysine:NAD+ oxidoreductase (L-lysine-forming) (EC 1.5.1.7), encoded by NAEGRDRAFT_78399 or NAEGRDRAFT_79185. KEGG R00715.
- 2-oxoglutarate + L-2-aminoadipate <-> 2-oxoadipate(2-) + L-glutamate in the intracellular. L-2-aminoadipate:2-oxoglutarate aminotransferase (EC 2.6.1.39), encoded by NAEGRDRAFT_76772. KEGG R01939.
- NAD(+) + (1R,2S)-homoisocitrate <-> NADH(2-) + CO(2) + 2-oxoadipate(2-) in the intracellular. (1R,2S)-1-hydroxybutane-1,2,4-tricarboxylate:NAD+ oxidoreductase (decarboxylating) (EC 1.1.1.286, 1.1.1.87), encoded by NAEGRDRAFT_79802. KEGG R01934.
- H2O + L-saccharopine + NADP(+) <-> H(+) + allysine zwitterion + NADPH + L-glutamate in the intracellular. N6-(L-1,3-Dicarboxypropyl)-L-lysine:NADP+ oxidoreductase (EC 1.5.1.10, 1.5.1.9), encoded by NAEGRDRAFT_56327 or NAEGRDRAFT_79185. KEGG R02315.
- H(+) + alpha-Aminoadipoyl-S-acyl enzyme + NADPH <-> allysine zwitterion + NADP(+) + Holo-Lys2 in the intracellular. L-2-Aminoadipate-6-semialdehyde:NAD(P)+ 6-oxidoreductase (EC 1.2.1.31), encoded by NAEGRDRAFT_35633 or NAEGRDRAFT_77825. KEGG R04390.
- L-Aminoadipate_adenylate + Holo-Lys2 <-> H(+) + AMP + alpha-Aminoadipoyl-S-acyl enzyme in the intracellular. L-2-Aminoadipate-6-semialdehyde:NAD(P)+ 6-oxidoreductase (EC 1.2.1.31), encoded by NAEGRDRAFT_35633 or NAEGRDRAFT_77825. KEGG R04863.
- H2O + 2-oxoglutarate + acetyl-CoA(4-) <-> H(+) + (2R)-homocitrate + CoA in the intracellular. acetyl-CoA:2-oxoglutarate C-acetyltransferase (thioester-hydrolysing, carboxymethyl forming) (EC 2.3.3.14, 4.1.3.21), encoded by NAEGRDRAFT_34642. KEGG R00271.
- H2O + but-1-ene-1,2,4-tricarboxylate <-> (2R)-homocitrate in the intracellular. 2-Hydroxybutane-1,2,4-tricarboxylate hydro-lyase (EC 4.2.1.114, 4.2.1.36, 4.2.1.79), encoded by NAEGRDRAFT_38693 or NAEGRDRAFT_59586. KEGG R03444.
- H(+) + L-2-aminoadipate + ATP <-> diphosphate(3-) + L-Aminoadipate_adenylate in the intracellular. L-2-aminoadipate-6-semialdehyde:NAD(P)+ 6-oxidoreductase (EC 1.2.1.31), encoded by NAEGRDRAFT_35633 or NAEGRDRAFT_77825. KEGG R03098.
- H2O + but-1-ene-1,2,4-tricarboxylate <-> (1R,2S)-homoisocitrate in the intracellular. Homoisocitrate hydro-lyase (EC 4.2.1.114, 4.2.1.36), encoded by NAEGRDRAFT_80875. KEGG R04371.

Genes: NAEGRDRAFT_67790, NAEGRDRAFT_78399, NAEGRDRAFT_79185, NAEGRDRAFT_56327, NAEGRDRAFT_35633, NAEGRDRAFT_77825, NAEGRDRAFT_76772, NAEGRDRAFT_79802, NAEGRDRAFT_80875, NAEGRDRAFT_34642, NAEGRDRAFT_38693, NAEGRDRAFT_59586